# Vesicle trafficking > multi-pathway trafficking regulation > vesicle tethering > HOPS/CORVET tethering complexes > component VPS18

Organism: Lotus japonicus
Source: MapMan bin assignment (MapMan store resource 543)

Genes assigned to this bin (1):
- lotjagi3g1v0440000

Identifier: 22.5.2.9.3
Parent bin: Vesicle trafficking > multi-pathway trafficking regulation > vesicle tethering > HOPS/CORVET tethering complexes
